# Ern1
Organism: Mus musculus (translated from human by orthology)
Identifier: Q9EQY0
Protein name: Serine/threonine-protein kinase/endoribonuclease IRE1

Regulation collected from pathway and interaction resources:
1. Ern1 (Serine/threonine-protein kinase/endoribonuclease IRE1) activates Ern1 [DIP, HINT, HPRD, IntAct, Lit-BM-17, PhosphoSite, SIGNOR, iPTMnet; PMID 16973740, 20798350, 12637535, 21317875, 25968568, 26438213, 31371506, 33318494, 33335661, 34556859]
2. Hspa5 (Endoplasmic reticulum chaperone BiP) inhibits Ern1 [BioGRID, HINT, HPRD, IntAct, KEGG, KEGG-MEDICUS, SIGNOR, SPIKE; PMID 37107185, 12637535, 26551274, 27238082, 31226023, 18624755]
3. Map3k5 (Mitogen-activated protein kinase kinase kinase 5) activates Ern1 [BioGRID, HPRD, Lit-BM-17, SIGNOR; PMID 12050113, 25241761, 25797626, 25249581]
4. Dab2ip activates Ern1 [SIGNOR; PMID 27858941]
5. Marchf5 (E3 ubiquitin-protein ligase MARCHF5) inhibits Ern1 [SIGNOR; PMID 31368599]
6. P4hb (Protein disulfide-isomerase) inhibits Ern1 [SIGNOR; PMID 32149426]
7. Pdia6 inhibits Ern1 [SIGNOR; PMID 24508390]
8. Ppm1l (Protein phosphatase 1L) activates Ern1 [SIGNOR; PMID 24327956]
9. Psen1 (Presenilin-1) inhibits Ern1 [HPRD, KEGG; PMID 10587643]
10. Sod1 (Superoxide dismutase [Cu-Zn]) activates Ern1 [SIGNOR; PMID 18519638]
11. Foxp3 (Forkhead box protein P3) regulates transcription of Ern1 [HTRIdb; PMID 20554955]
12. Junb (Transcription factor JunB) induces transcription of Ern1 [ExTRI, NTNU.Curated; PMID 24853417]
13. Ubiquitination at Lys483 by Marchf5 [SIGNOR; PMID 31368599]
14. Phosphorylation at Tyr628 by Ern1 [PhosphoSite, RLIMS-P, SIGNOR; PMID 25968568]
15. Phosphorylation at Ser724 by Prkaca [PhosphoSite]
16. Binding partners, no direction known: Syvn1 [BioGRID, HINT, HPRD, SPIKE; PMID 18369366, 26551274]